One subsystem of EMBL GEMs Flagellimonas eckloniae DOKDO 007, a genome-scale metabolic model of Flagellimonas eckloniae DOKDO 007: 4 reactions and 1 gene.
The model file names no subsystems; reactions are grouped by the subsystem or pathway that their identifiers have in BiGG, VMH, KEGG or MetaCyc, so a group may be only a fragment of its pathway.

- Reduced FMN + O2 + Taurine => Aminoacetaldehyde + FMN + H+ + H2O + Sulfite in the cytosol. FMNH2 dependent monooxygenase, encoded by WP_055396553.1.
- 8 H+ + Sulfite + 3 Ferredoxin (reduced form 4:2) => 3 H2O + Hydrogen sulfide + 3 Ferredoxin (oxidized form 4:2) in the cytosol. Sulfite reductase (ferredoxin dependent), no gene assigned.
- 2 Reduced glutathione + Thiosulfate <=> Oxidized glutathione + Hydrogen sulfide + Sulfite in the cytosol. Thiosulfate Reductase (EC 2.8.1.3), no gene assigned.
- 3 H2O + 3 Nicotinamide adenine dinucleotide phosphate + Methanethiol <=> 4 H+ + Methanesulfonate + 3 Nicotinamide adenine dinucleotide phosphate - reduced in the cytosol. Metanesulfonate reductase  NADPH2 (EC 1.8.2.2), no gene assigned.

Subsystem: Sulfur metabolism